One subsystem of iCEL1273 (Mouse-GEM), a genome-scale metabolic model of Caenorhabditis elegans: 27 reactions and 45 genes.

- D-Glucose 1-phosphate ⇌ alpha-D-Glucose 6-phosphate in the cytosol. alpha-D-Glucose 1-phosphate 1,6-phosphomutase, encoded by pgm-1 [R05F9.6] or pgm-2 [Y43F4B.5]. GENE_LIST: R05F9.6; Y43F4B.5
Equation: [c] : g1p = g6p-A
- alpha-D-Glucose 6-phosphate ⇌ D-Fructose 6-phosphate in the cytosol. alpha-D-Glucose 6-phosphate ketol-isomerase (producing beta-D-Fructose 6-phosphate), encoded by gpi-1. GENE_LIST: gpi-1
Equation: [c] : g6p-A = f6p
- beta-D-glucose 6-phosphate ⇌ D-Fructose 6-phosphate in the cytosol. beta-D-Glucose 6-phosphate ketol-isomerase, encoded by gpi-1. GENE_LIST: gpi-1
Equation: [c] : g6p-B = f6p
- D-Fructose 6-phosphate + ATP → ADP + H+ + D-Fructose 1,6-bisphosphate in the cytosol. ATP:D-fructose-6-phosphate 1-phosphotransferase, encoded by pfk-1.2 or pfk-1.1. GENE_LIST: pfk-1.2; pfk-1.1
Equation: [c] : atp + f6p = adp + fdp + h
- D-Fructose 1,6-bisphosphate ⇌ Dihydroxyacetone phosphate + Glyceraldehyde 3-phosphate in the cytosol. beta-D-fructose-1,6-bisphosphate D-glyceraldehyde-3-phosphate-lyase (glycerone-phosphate-forming), encoded by aldo-2 or aldo-1. GENE_LIST: aldo-1; aldo-2
Equation: [c] : fdp = dhap + g3p
- Glyceraldehyde 3-phosphate ⇌ Dihydroxyacetone phosphate in the cytosol. D-glyceraldehyde-3-phosphate aldose-ketose-isomerase, encoded by tpi-1. GENE_LIST: tpi-1
Equation: [c] : g3p = dhap
- Glyceraldehyde 3-phosphate + Phosphate + NAD+ ⇌ H+ + 3-Phospho-D-glyceroyl phosphate + NADH in the cytosol. D-glyceraldehyde-3-phosphate:NAD+ oxidoreductase (phosphorylating), encoded by gpd-4 or gpd-3 or gpd-2 or gpd-1. GENE_LIST: gpd-1; gpd-3; gpd-2; gpd-4
Equation: [c] : g3p + pi + nad = 13dpg + nadh + h
- ATP + 3-Phospho-D-glycerate ⇌ ADP + 3-Phospho-D-glyceroyl phosphate in the cytosol. ATP:3-phospho-D-glycerate 1-phosphotransferase, encoded by pgk-1. GENE_LIST: pgk-1
Equation: [c] : atp + 3pg = adp + 13dpg
- D-Fructose 1,6-bisphosphate + H2O → D-Fructose 6-phosphate + Phosphate in the cytosol. beta-D-Fructose 1,6-bisphosphate 1-phosphohydrolase, encoded by fbp-1. GENE_LIST: fbp-1
Equation: [c] : fdp + h2o = f6p + pi
- alpha-D-Glucose 6-phosphate ⇌ beta-D-glucose 6-phosphate in the cytosol. alpha-D-Glucose 6-phosphate ketol-isomerase (producing beta-D-Glucose 6-phosphate), encoded by gpi-1. GENE_LIST: gpi-1
Equation: [c] : g6p-A = g6p-B
- ATP + alpha-D-Glucose → alpha-D-Glucose 6-phosphate + ADP + H+ in the cytosol. ATP:alpha-D-glucose 6-phosphotransferase, encoded by hxk-1 [F14B4.2] or hxk-2 [H25P06.1] or hxk-3 [Y77E11A.1]. GENE_LIST: F14B4.2; H25P06.1; Y77E11A.1
Equation: [c] : atp + glc-D-A = adp + g6p-A + h
- ADP + alpha-D-Glucose → alpha-D-Glucose 6-phosphate + H+ + AMP in the cytosol. ADP:alpha-D-glucose 6-phosphotransferase, encoded by C50D2.7. GENE_LIST: C50D2.7
Equation: [c] : glc-D-A + adp = g6p-A + amp + h
- alpha-D-Glucose ⇌ beta-D-Glucose in the cytosol. D-Glucose 1-epimerase, encoded by C01B4.6 or Y19D10A.16. GENE_LIST: Y19D10A.16; C01B4.6
Equation: [c] : glc-D-A = glc-D-B
- ATP + beta-D-Glucose → beta-D-glucose 6-phosphate + ADP + H+ in the cytosol. ATP:beta-D-glucose 6-phosphotransferase, encoded by hxk-1 [F14B4.2] or hxk-2 [H25P06.1] or hxk-3 [Y77E11A.1]. GENE_LIST: F14B4.2; H25P06.1; Y77E11A.1
Equation: [c] : atp + glc-D-B = adp + g6p-B + h
- beta-D-Glucose + ADP → beta-D-glucose 6-phosphate + H+ + AMP in the cytosol. ADP:beta-D-glucose 6-phosphotransferase, encoded by C50D2.7. GENE_LIST: C50D2.7
Equation: [c] : glc-D-B + adp = g6p-B + amp + h
- D-Glycerate 2-phosphate ⇌ 3-Phospho-D-glycerate in the cytosol. 2-Phospho-D-glycerate 2,3-phosphomutase, encoded by ipgm-1. GENE_LIST: ipgm-1
Equation: [c] : 2pg = 3pg
- D-Glycerate 2-phosphate ⇌ H2O + Phosphoenolpyruvate in the cytosol. 2-phospho-D-glycerate hydro-lyase (phosphoenolpyruvate-forming), encoded by enol-1. GENE_LIST: enol-1
Equation: [c] : 2pg = pep + h2o
- GTP + Oxaloacetate ⇌ Phosphoenolpyruvate + GDP + CO2 in the cytosol. GTP:oxaloacetate carboxy-lyase (adding GTP, phosphoenolpyruvate-forming), encoded by pck-1 or pck-2 or pck-3. GENE_LIST: pck-1; pck-2; pck-3
Equation: [c] : gtp + oaa = gdp + pep + co2
- ADP + H+ + Phosphoenolpyruvate → ATP + Pyruvate in the cytosol. ATP:pyruvate 2-O-phosphotransferase, encoded by pyk-1 or pyk-2. GENE_LIST: pyk-2; pyk-1
Equation: [c] : adp + pep + h = atp + pyr
- NAD+ + L-Lactate ⇌ H+ + NADH + Pyruvate in the cytosol. (S)-Lactate:NAD+ oxidoreductase, encoded by ldh-1. GENE_LIST: ldh-1
Equation: [c] : lac-L + nad = pyr + nadh + h
- Pyruvate + CoA + NAD+ → Acetyl-CoA + CO2 + NADH in the mitochondria. pyruvate:NAD+ 2-oxidoreductase (CoA-acetylating), encoded by (pdha-1 and pdhb-1) and (dlat-2 [C30H6.7] or dlat-1) and dld-1. GENE_LIST: C30H6.7; dlat-1; pdha-1; pdhb-1; dld-1
Equation: [m] : pyr + coa + nad = accoa + co2 + nadh
- NAD+ + Acetaldehyde + H2O → NADH + Acetate + 2 H+ in the mitochondria. Acetaldehyde:NAD+ oxidoreductase, encoded by (alh-1 or alh-2 or alh-4) or alh-9. GENE_LIST: alh-2; alh-1; alh-9; alh-4
Equation: [m] : acald + nad + h2o = ac + nadh + (2) h
- NAD+ + Ethanol ⇌ H+ + NADH + Acetaldehyde in the cytosol. ethanol:NAD+ oxidoreductase, encoded by (adh-5 [H24K24.3] or Y50D4C.2) or (D2063.1 or adh-1 [sodh-1] or sodh-2). GENE_LIST: H24K24.3; Y50D4C.2; D2063.1; sodh-2; sodh-1
Equation: [c] : etoh + nad = acald + nadh + h
- H2O + Acetaldehyde + NADP+ → 2 H+ + Acetate + NADPH in the cytosol. Acetaldehyde:NADP+ oxidoreductase, encoded by alh-5. GENE_LIST: alh-5
Equation: [c] : acald + nadp + h2o = ac + nadph + (2) h
- ATP + Acetate + CoA → AMP + Diphosphate + Acetyl-CoA in the cytosol. Acetate:CoA ligase (AMP-forming), encoded by acs-19. GENE_LIST: acs-19
Equation: [c] : atp + ac + coa = amp + ppi + accoa
- H2O + NAD+ + Acetaldehyde → 2 H+ + NADH + Acetate in the cytosol. Acetaldehyde:NAD+ oxidoreductase, encoded by (alh-2 or alh-4) or alh-12. GENE_LIST: alh-2; alh-4; alh-12
Equation: [c] : acald + nad + h2o = ac + nadh + (2) h
- Acetaldehyde + H2O + NADP+ → Acetate + 2 H+ + NADPH in the mitochondria. Acetaldehyde:NADP+ oxidoreductase, encoded by alh-5. GENE_LIST: alh-5
Equation: [m] : acald + nadp + h2o = ac + nadph + (2) h

Subsystem: Glycolysis / Gluconeogenesis